Fatty acid biosynthesis in Gordonibacter massiliensis (ex Traore et al. 2017)
Subsystem of 1841863.17 (emmamglass/ProbioticsAndWomensHealth), a genome-scale metabolic model of Gordonibacter massiliensis (ex Traore et al. 2017). It holds 33 reactions and 18 genes.
The model file names no subsystems; reactions are grouped by the subsystem or pathway that their identifiers have in BiGG, VMH, KEGG or MetaCyc, so a group may be only a fragment of its pathway.
Identifiers like nbg:DV706_08530 are KEGG genes, often of other species, which seem to stand in for this genome's matching genes.

1. (3R)-3-Hydroxypalmitoyl-[acyl-carrier-protein]:NADP+ oxidoreductase (rxn31257_c), EC 1.1.1.100, 2.3.1.85, 2.3.1.86
   R-3-hydroxypalmitoyl-acyl-carrierprotein- + NADP + 2 H+ <=> 3-oxohexadecanoyl-acp + NADPH  (cytosol)
   Genes: nbg:DV706_08530 or miq:B5D77_10445 or chit:FW415_04815 or bdh:GV66_11465 or ssyi:EKG83_35235 or ele:Elen_1987

2. 3-oxoacyl-[acyl-carrier-protein] synthase (rxn31276_c), EC 2.3.1.179, 2.3.1.180, 2.3.1.41
   Myristoyl-ACP + Malonyl-acyl-carrierprotein- <=> CO2 + 3-oxohexadecanoyl-acp + ACP  (cytosol)
   Genes: ele:Elen_1986

3. FabD (rxn30156_c), EC 2.3.1.39, 2.3.1.85, 2.3.1.86
   H+ + Malonyl-CoA + ACP <=> Malonyl-acyl-carrierprotein- + CoA  (cytosol)
   Genes: ele:Elen_1988

4. 3-oxo-hexanoyl-[acyl-carrier protein] synthase (rxn38482_c), EC 2.3.1.179, 2.3.1.180, 2.3.1.41
   Butyryl-ACP + Malonyl-acyl-carrierprotein- <=> CO2 + 3-Oxohexanoyl-[acp] + ACP  (cytosol)
   Genes: ele:Elen_1986

5. 3-Hydroxyhexanoyl-[Acyl-Carrier Protein] Reductase (rxn38484_c), EC 1.1.1.100, 2.3.1.85, 2.3.1.86
   D-3-Hydroxyhexanoyl-[acp] + NADP <=> 3-Oxohexanoyl-[acp] + NADPH  (cytosol)
   Genes: nbg:DV706_08530 or miq:B5D77_10445 or chit:FW415_04815 or bdh:GV66_11465 or ssyi:EKG83_35235 or ele:Elen_1987

6. 3-oxo-decanoyl-[acyl-carrier protein] synthase (rxn38486_c), EC 2.3.1.179, 2.3.1.180, 2.3.1.41
   Octanoyl-ACP + Malonyl-acyl-carrierprotein- <=> CO2 + 3-oxodecanoyl-acp + ACP  (cytosol)
   Genes: ele:Elen_1986

7. (3R)-3-Hydroxydecanoyl-[acyl-carrier-protein]:NADP+ oxidoreductase (rxn31255_c), EC 1.1.1.100, 2.3.1.85, 2.3.1.86
   (R)-3-Hydroxydecanoyl-[acyl-carrier protein] + NADP <=> 3-oxodecanoyl-acp + NADPH + H+  (cytosol)
   Genes: nbg:DV706_08530 or miq:B5D77_10445 or chit:FW415_04815 or bdh:GV66_11465 or ssyi:EKG83_35235 or ele:Elen_1987

8. Beta-Ketoacyl-Acp Synthetase (rxn38490_c), EC 2.3.1.179, 2.3.1.180, 2.3.1.41
   Dodecanoyl-ACP + Malonyl-acyl-carrierprotein- <=> CO2 + 3-oxotetradecanoyl-acp + ACP  (cytosol)
   Genes: ele:Elen_1986

9. 3-Oxo-Meristoyl-[Acyl-Carrier Protein] Reductase (rxn38492_c), EC 1.1.1.100, 2.3.1.85, 2.3.1.86
   HMA + NADP <=> 3-oxotetradecanoyl-acp + NADPH  (cytosol)
   Genes: nbg:DV706_08530 or miq:B5D77_10445 or chit:FW415_04815 or bdh:GV66_11465 or ssyi:EKG83_35235 or ele:Elen_1987

10. 3-oxo-octanoyl-[acyl-carrier protein] synthase (rxn38485_c), EC 2.3.1.179, 2.3.1.180, 2.3.1.41
   Hexanoyl-ACP + H+ + Malonyl-acyl-carrierprotein- <=> CO2 + 3-oxooctanoyl-acp + ACP  (cytosol)
   Genes: ele:Elen_1986

11. (3R)-3-Hydroxyoctanoyl-[acyl-carrier-protein]:NADP+ oxidoreductase (rxn31256_c), EC 1.1.1.100, 2.3.1.85, 2.3.1.86
   (R)-3-Hydroxyoctanoyl-[acyl-carrier protein] + NADP <=> 3-oxooctanoyl-acp + NADPH + H+  (cytosol)
   Genes: nbg:DV706_08530 or miq:B5D77_10445 or chit:FW415_04815 or bdh:GV66_11465 or ssyi:EKG83_35235 or ele:Elen_1987

12. Acetoacetyl-[Acyl-Carrier Protein] Synthase (rxn37965_c), EC 2.3.1.179, 2.3.1.180, 2.3.1.41
   Acetyl-ACP + Malonyl-acyl-carrierprotein- <=> CO2 + Acetoacetyl-ACP + ACP  (cytosol)
   Genes: ele:Elen_1986

13. (3R)-3-Hydroxybutanoyl-[acyl-carrier protein]:NADP+ oxidoreductase (rxn31254_c), EC 1.1.1.100, 2.3.1.85, 2.3.1.86
   (R)-3-Hydroxybutanoyl-[acyl-carrier protein] + NADP <=> Acetoacetyl-ACP + NADPH  (cytosol)
   Genes: nbg:DV706_08530 or miq:B5D77_10445 or chit:FW415_04815 or bdh:GV66_11465 or ssyi:EKG83_35235 or ele:Elen_1987

14. 3-oxo-dodecanoyl-[acyl-carrier protein] synthase (rxn38487_c), EC 2.3.1.179, 2.3.1.180, 2.3.1.41
   Decanoyl-ACP + Malonyl-acyl-carrierprotein- <=> CO2 + 3-oxododecanoyl-acp + ACP  (cytosol)
   Genes: ele:Elen_1986

15. 3-Oxo-Dodecanoyl-[Acyl-Carrier Protein] Reductase (rxn38489_c), EC 1.1.1.100, 2.3.1.85, 2.3.1.86
   D-3-Hydroxydodecanoyl-[acp] + NADP <=> 3-oxododecanoyl-acp + NADPH  (cytosol)
   Genes: nbg:DV706_08530 or miq:B5D77_10445 or chit:FW415_04815 or bdh:GV66_11465 or ssyi:EKG83_35235 or ele:Elen_1987

16. 3-Oxoacyl-[Acyl-Carrier-Protein] Synthase Homolog (rxn30096_c), EC 2.3.1.-, 2.3.1.179, 2.3.1.41
   hexadecanoyl-acp + H+ + Malonyl-acyl-carrierprotein- <=> 3-Oxostearoyl-[acp] + CO2 + ACP  (cytosol)
   Genes: ele:Elen_1986

17. acetyl-CoA:[acyl-carrier-protein] S-acetyltransferase (rxn05349_c), EC 2.3.1.179, 2.3.1.180, 2.3.1.38
   Acetyl-CoA + ACP <=> CoA + Acetyl-ACP  (cytosol)

18. ACCOACr (rxn38011_c), EC 6.4.1.2
   ATP + Acetyl-CoA + H2CO3 => Malonyl-CoA + ADP + Phosphate + H+  (cytosol)
   Genes: gpa:GPA_25930 or gpa:GPA_25920 or lfr:LC40_0226 or gpa:GPA_07900

19. Acyl-Coenzyme A Ligase (rxn37337_c), EC 6.2.1.3
   Palmitate + ATP + CoA => PPi + AMP + H+ + Palmitoyl-CoA  (cytosol)
   Genes: bgm:CAL15_20670 or eyy:EGYY_03190 or bli:BL01325 or rrs:RoseRS_2094

20. 2enoyl-acp reductase (c4:0) (rxn31253_c), EC 1.3.1.9, 2.3.1.86
   NAD + Butyryl-ACP <=> But-2-enoyl-[acyl-carrier protein] + NADH + 2 H+  (cytosol)
   Genes: ele:Elen_1989

21. Crotonoyl-[Acyl-Carrier-Protein] Hydratase (rxn31321_c), EC 4.2.1.58
   (R)-3-Hydroxybutanoyl-[acyl-carrier protein] <=> H2O + But-2-enoyl-[acyl-carrier protein]  (cytosol)
   Genes: gpa:GPA_22260

22. C-acyltransferase(decarboxylating, oxoacyl- and enoyl-reducing) (rxn31275_c), EC 1.3.1.9, 2.3.1.86
   NAD + Myristoyl-ACP <=> (2E)-Tetradecenoyl-[acp] + NADH + 2 H+  (cytosol)
   Genes: ele:Elen_1989

23. Fatty-Acid Synthase (rxn31326_c), EC 2.3.1.85, 2.3.1.86, 4.2.1.59
   HMA <=> H2O + (2E)-Tetradecenoyl-[acp]  (cytosol)
   Genes: gpa:GPA_22260

24. Trans Dodec-2-Enoyl-[Acp] Reductase (rxn25749_c), EC 1.3.1.9, 2.3.1.86
   NAD + Dodecanoyl-ACP <=> (2E)-Dodecenoyl-[acp] + NADH + 2 H+  (cytosol)
   Genes: ele:Elen_1989

25. Fatty-Acid Synthase (rxn31325_c), EC 2.3.1.85, 2.3.1.86, 4.2.1.58
   D-3-Hydroxydodecanoyl-[acp] <=> H2O + (2E)-Dodecenoyl-[acp]  (cytosol)
   Genes: gpa:GPA_22260

26. 2enoyl-acp reductase (c16:0) (rxn31277_c), EC 1.3.1.9, 2.3.1.86
   NAD + hexadecanoyl-acp <=> (2E)-Hexadecenoyl-[acp] + NADH + H+  (cytosol)
   Genes: ele:Elen_1989

27. Fatty-Acid Synthase (rxn31327_c), EC 2.3.1.85, 2.3.1.86, 4.2.1.61
   2 H+ + R-3-hydroxypalmitoyl-acyl-carrierprotein- <=> H2O + (2E)-Hexadecenoyl-[acp]  (cytosol)
   Genes: gpa:GPA_22260

28. Trans Oct-2-Enoyl-[Acp] Reductase (rxn25746_c), EC 1.3.1.9, 2.3.1.86
   NAD + Octanoyl-ACP <=> (2E)-Octenoyl-[acp] + NADH + H+  (cytosol)
   Genes: ele:Elen_1989

29. Fatty-Acid Synthase (rxn31323_c), EC 2.3.1.85, 2.3.1.86, 4.2.1.58
   (R)-3-Hydroxyoctanoyl-[acyl-carrier protein] <=> H2O + (2E)-Octenoyl-[acp]  (cytosol)
   Genes: gpa:GPA_22260

30. 2enoyl-acp reductase (c10:0) (rxn31272_c), EC 1.3.1.9, 2.3.1.86
   NAD + Decanoyl-ACP <=> (2E)-Decenoyl-[acp] + NADH + 2 H+  (cytosol)
   Genes: ele:Elen_1989

31. Fatty-Acid Synthase (rxn31324_c), EC 2.3.1.85, 2.3.1.86, 4.2.1.58
   (R)-3-Hydroxydecanoyl-[acyl-carrier protein] <=> H2O + H+ + (2E)-Decenoyl-[acp]  (cytosol)
   Genes: gpa:GPA_22260

32. Trans Hex-2-Enoyl-[Acp]-Reductase (rxn25745_c), EC 1.3.1.9, 2.3.1.86
   NAD + Hexanoyl-ACP <=> (2E)-Hexenoyl-[acp] + NADH + H+  (cytosol)
   Genes: ele:Elen_1989

33. Fatty-Acid Synthase (rxn31322_c), EC 2.3.1.85, 2.3.1.86, 4.2.1.58
   D-3-Hydroxyhexanoyl-[acp] <=> H2O + (2E)-Hexenoyl-[acp]  (cytosol)
   Genes: gpa:GPA_22260

Genes: nbg:DV706_08530, miq:B5D77_10445, chit:FW415_04815, bdh:GV66_11465, ssyi:EKG83_35235, ele:Elen_1987, gpa:GPA_25930, gpa:GPA_25920, lfr:LC40_0226, gpa:GPA_07900, bgm:CAL15_20670, eyy:EGYY_03190, bli:BL01325, rrs:RoseRS_2094, ele:Elen_1988, ele:Elen_1986, ele:Elen_1989, gpa:GPA_22260